Pyruvate metabolism - Hyphomonas neptunium
KEGG pathway hne00620
Organism: Hyphomonas neptunium (Prokaryotes > Bacteria > Alphaproteobacteria > Hyphomonas)
Genes are placed on KEGG's reference pathway by orthology. The organism may not use every step.
Class: Metabolism > Carbohydrate metabolism

Pyruvate oxidation, pyruvate => acetyl-CoA (module M00307, complete in this genome)
1) Pyruvate + Thiamin diphosphate => 2-(alpha-Hydroxyethyl)thiamine diphosphate. Pyruvate + Thiamin diphosphate <=> 2-(alpha-Hydroxyethyl)thiamine diphosphate + CO2 (R00014, EC 1.2.4.1). Catalysed by pyruvate dehydrogenase E1 component subunit alpha: pdhA (HNE_1977); pyruvate dehydrogenase E1 component subunit beta: pdhB (HNE_1976); pyruvate dehydrogenase E1 component: HNE_2995.
2) 2-(alpha-Hydroxyethyl)thiamine diphosphate + Enzyme N6-(lipoyl)lysine <=> [Dihydrolipoyllysine-residue acetyltransferase] S-acetyldihydrolipoyllysine + Thiamin diphosphate (R03270, EC 1.2.4.1). Catalysed by pyruvate dehydrogenase E1 component subunit alpha: pdhA; pyruvate dehydrogenase E1 component subunit beta: pdhB; pyruvate dehydrogenase E1 component: HNE_2995.
3) [Dihydrolipoyllysine-residue acetyltransferase] S-acetyldihydrolipoyllysine <=> Acetyl-CoA + Enzyme N6-(dihydrolipoyl)lysine. Acetyl-CoA + Enzyme N6-(dihydrolipoyl)lysine <=> CoA + [Dihydrolipoyllysine-residue acetyltransferase] S-acetyldihydrolipoyllysine (R02569, EC 2.3.1.12). Catalysed by pyruvate dehydrogenase E2 component (dihydrolipoyllysine-residue acetyltransferase): pdhC (HNE_1975).
* Alternative to steps 1-3: Pyruvate => Acetyl-CoA. Pyruvate + CoA + NAD+ <=> Acetyl-CoA + CO2 + NADH + H+ (R00209, EC 1.2.1.104). Catalysed by pyruvate dehydrogenase E1 component subunit alpha: pdhA; pyruvate dehydrogenase E1 component subunit beta: pdhB; pyruvate dehydrogenase E1 component: HNE_2995; dihydrolipoyl dehydrogenase: lpdA1 (HNE_1974), lpdA2 (HNE_3262); pyruvate dehydrogenase E2 component (dihydrolipoyllysine-residue acetyltransferase): pdhC.
4) Enzyme N6-(dihydrolipoyl)lysine <=> Enzyme N6-(lipoyl)lysine. Enzyme N6-(dihydrolipoyl)lysine + NAD+ <=> Enzyme N6-(lipoyl)lysine + NADH + H+ (R07618, EC 1.8.1.4). Catalysed by dihydrolipoyl dehydrogenase: lpdA1, lpdA2.

CAM (Crassulacean acid metabolism), dark (module M00168, complete in this genome)
1) Phosphoenolpyruvate + CO2 => Oxaloacetate. Orthophosphate + Oxaloacetate <=> H2O + Phosphoenolpyruvate + CO2 (R00345, EC 4.1.1.31). Catalysed by phosphoenolpyruvate carboxylase: HNE_1122.
2) Oxaloacetate <=> (S)-Malate. (S)-Malate + NAD+ <=> Oxaloacetate + NADH + H+ (R00342, EC 1.1.1.37). Catalysed by malate dehydrogenase: mdh (HNE_3218).

CAM (Crassulacean acid metabolism), light (module M00169, complete in this genome)
1) (S)-Malate <=> Pyruvate + CO2. (S)-Malate + NADP+ <=> Pyruvate + CO2 + NADPH + H+ (R00216, EC 1.1.1.40). Catalysed by malate dehydrogenase (oxaloacetate-decarboxylating)(NADP+): maeB (HNE_0296).
2) Pyruvate <=> Phosphoenolpyruvate. ATP + Pyruvate + Orthophosphate <=> AMP + Phosphoenolpyruvate + Diphosphate (R00206, EC 2.7.9.1). Catalysed by pyruvate, orthophosphate dikinase: ppdK (HNE_0686).

Further reactions
* Phosphoenolpyruvate => Pyruvate. ATP + Pyruvate <=> ADP + Phosphoenolpyruvate (R00200, EC 2.7.1.40). Catalysed by pyruvate kinase: pyk (HNE_2098).
* Acetate <=> Acetyl adenylate. ATP + Acetate <=> Diphosphate + Acetyl adenylate (R00316, EC 6.2.1.1). Catalysed by acetyl-CoA synthetase: acsA (HNE_1402).
* Acetyl adenylate <=> Acetyl-CoA. Acetyl adenylate + CoA <=> AMP + Acetyl-CoA (R00236, EC 6.2.1.1). Catalysed by acetyl-CoA synthetase: acsA.
* Acetyl-CoA => Acetoacetyl-CoA. 2 Acetyl-CoA <=> CoA + Acetoacetyl-CoA (R00238, EC 2.3.1.9). Catalysed by acetyl-CoA C-acetyltransferase: HNE_0671, HNE_0758, bktB (HNE_0959), HNE_0984, HNE_3065.
* Acetyl-CoA => (S)-Malate. (S)-Malate + CoA <=> Acetyl-CoA + H2O + Glyoxylate (R00472, EC 2.3.3.9). Catalysed by malate synthase: aceB (HNE_1238).
* Acetyl-CoA => Malonyl-CoA. ATP + Acetyl-CoA + HCO3- <=> ADP + Orthophosphate + Malonyl-CoA (R00742, EC 6.4.1.2). Catalysed by acetyl-CoA carboxylase, biotin carboxylase subunit: accC (HNE_2250); acetyl-CoA carboxylase carboxyl transferase subunit alpha: accA (HNE_1156); acetyl-CoA carboxylase carboxyl transferase subunit beta: accD (HNE_3473); acetyl-CoA carboxylase biotin carboxyl carrier protein: accB (HNE_2249).
* Acetyl-CoA => alpha-Isopropylmalate. alpha-Isopropylmalate + CoA <=> Acetyl-CoA + 3-Methyl-2-oxobutanoic acid + H2O (R01213, EC 2.3.3.13). Catalysed by 2-isopropylmalate synthase: leuA (HNE_0440).
* Pyruvate <=> (R)-Lactate. (R)-Lactate + Quinone <=> Pyruvate + Hydroquinone (R11591, EC 1.1.5.12). Catalysed by D-lactate dehydrogenase (quinone): dld (HNE_1654).
* (R)-Lactate <=> Pyruvate. (R)-Lactate + NAD+ <=> Pyruvate + NADH + H+ (R00704, EC 1.1.1.28). Catalysed by D-lactate dehydrogenase (quinone): dld.
* Oxaloacetate <=> Phosphoenolpyruvate. ATP + Oxaloacetate <=> ADP + Phosphoenolpyruvate + CO2 (R00341, EC 4.1.1.49). Catalysed by phosphoenolpyruvate carboxykinase (ATP): pckA (HNE_2705).
* Phosphoenolpyruvate => Pyruvate. Nucleoside triphosphate + Pyruvate <=> NDP + Phosphoenolpyruvate (R02320, EC 2.7.1.40). Catalysed by pyruvate kinase: pyk.
* (S)-Malate <=> Fumarate. (S)-Malate <=> Fumarate + H2O (R01082, EC 4.2.1.2). Catalysed by fumarate hydratase, class II: fumC (HNE_2950).
* (S)-Lactate => Pyruvate. (S)-Lactate + 2 Ferricytochrome c <=> Pyruvate + 2 Ferrocytochrome c + 2 H+ (R00196, EC 1.1.2.3). Catalysed by L-lactate dehydrogenase (cytochrome): lldD (HNE_1192).
* Acetaldehyde <=> Acetate. Acetaldehyde + NAD+ + H2O <=> Acetate + NADH + H+ (R00710, EC 1.2.1.3). Catalysed by aldehyde dehydrogenase (NAD+): HNE_3109.
* Ethanol <=> Acetaldehyde. Ethanol + NAD+ <=> Acetaldehyde + NADH + H+ (R00754, EC 1.1.1.1). Catalysed by S-(hydroxymethyl)glutathione dehydrogenase / alcohol dehydrogenase: HNE_0560, HNE_3486.
* (R)-S-Lactoylglutathione => (R)-Lactate. (R)-S-Lactoylglutathione + H2O <=> Glutathione + (R)-Lactate (R01736, EC 3.1.2.6). Catalysed by hydroxyacylglutathione hydrolase: HNE_0649, HNE_3406.
* (R)-S-Lactoylglutathione <=> Methylglyoxal. (R)-S-Lactoylglutathione <=> Glutathione + Methylglyoxal (R02530, EC 4.4.1.5). Catalysed by lactoylglutathione lyase: HNE_3387.

Modules complete in this genome
* CAM (Crassulacean acid metabolism), dark (M00168)
* Pyruvate oxidation, pyruvate => acetyl-CoA (M00307)
* CAM (Crassulacean acid metabolism), light (M00169)
